L-glutamate biosynthesis II

Organism: Oryza rufipogon
Source: OrufipogonCyc enzyme list, placed on PMN pathways by enzyme name (computationally predicted pathway/genome database)

Reactions in order:
1. NAD(P)H + 2-oxoglutarate + ammonium + H+ <=> NAD(P)+ + H2O + L-glutamate (EC 1.4.1.3; GLUTAMATE-DEHYDROGENASE-NADP+-RXN)
   enzyme: glutamate dehydrogenase, encoded by ORUFI02G27530, ORUFI04G22040, ORUFI07G08350, ORUFI01G21980, ORUFI03G38760

Genes (5): ORUFI02G27530, ORUFI04G22040, ORUFI07G08350, ORUFI01G21980, ORUFI03G38760

Identifier: GLUTAMATE-SYN2-PWY
Pathway class: L-glutamate Biosynthesis
Evidence in the reference record: computational

Summary (from the reference record of this pathway):
Summary from MetaCyc: Glutamate is biosynthesized in the mitochondrion from the tricarboxylic acid (TCA) cycle intermediate α-ketoglutarate. As shown in this pathway, glutamate dehydrogenase NAD(P)+ produces glutamate by reductive amination of α-ketoglutarate with ammonia. Glutamate is a precursor of proline, ornithine, arginine and glutamine. Other reactions of glutamate biosynthesis are also found. In bacteria, glutamate dehydrogenase and glutamate synthase are both involved in ammonia assimilation. Glutamate synthase (NADPH) (see pathway glutamate biosynthesis I) is widespread in bacteria and is utilized at low concentrations of ammonia. Glutamate dehydrogenase (NADP+) (see pathway glutamate biosynthesis III) does not appear to operate when ammonia is scarce. In fungi and plants, glutamate synthase (NADH) is also involved in ammonia assimilation (see pathway glutamate biosynthesis IV). Plants and cyanobacteria [PMID 10898944] can use a ferredoxin-dependent glutamate synthase (see pathway glutamate biosynthesis V).
